Glycerophospholipid metabolism - Bradyrhizobium pachyrhizi
KEGG pathway bpah00564
Organism: Bradyrhizobium pachyrhizi (Prokaryotes > Bacteria > Alphaproteobacteria > Bradyrhizobium)
Derived from the reference map by orthology, which does not show that the pathway is active here.
Class: Metabolism > Lipid metabolism

[Phosphatidylcholine (PC) biosynthesis, PE => PC (module M00091, complete in this genome)]
(1) Phosphatidylethanolamine => Phosphatidyl-N-methylethanolamine. S-Adenosyl-L-methionine + Phosphatidylethanolamine <=> S-Adenosyl-L-homocysteine + Phosphatidyl-N-methylethanolamine (R02056, EC 2.1.1.17). Catalysed by phosphatidylethanolamine/phosphatidyl-N-methylethanolamine N-methyltransferase: QA639_31560, QA639_35870, QA639_00810.
(2) Phosphatidyl-N-methylethanolamine => Phosphatidyl-N-dimethylethanolamine. S-Adenosyl-L-methionine + Phosphatidyl-N-methylethanolamine <=> S-Adenosyl-L-homocysteine + Phosphatidyl-N-dimethylethanolamine (R03424, EC 2.1.1.71). Catalysed by phosphatidylethanolamine/phosphatidyl-N-methylethanolamine N-methyltransferase: QA639_31560, QA639_35870, QA639_00810.
(3) Phosphatidyl-N-dimethylethanolamine => Phosphatidylcholine. S-Adenosyl-L-methionine + Phosphatidyl-N-dimethylethanolamine <=> S-Adenosyl-L-homocysteine + Phosphatidylcholine (R01320, EC 2.1.1.71). Catalysed by phosphatidylethanolamine/phosphatidyl-N-methylethanolamine N-methyltransferase: QA639_31560, QA639_35870, QA639_00810.

[Phosphatidylethanolamine (PE) biosynthesis, PA => PS => PE (module M00093, complete in this genome)]
(1) Phosphatidate => CDP-diacylglycerol. CTP + Phosphatidate <=> Diphosphate + CDP-diacylglycerol (R01799, EC 2.7.7.41). Catalysed by phosphatidate cytidylyltransferase: QA639_23830.
(2) CDP-diacylglycerol => Phosphatidylserine. CDP-diacylglycerol + L-Serine <=> CMP + Phosphatidylserine (R01800, EC 2.7.8.8). Catalysed by CDP-diacylglycerol---serine O-phosphatidyltransferase: pssA (QA639_18255).
(3) Phosphatidylserine => Phosphatidylethanolamine. Phosphatidylserine <=> Phosphatidylethanolamine + CO2 (R02055, EC 4.1.1.65). Catalysed by phosphatidylserine decarboxylase: asd (QA639_31545), QA639_18250.

[Further reactions]
  1,2-Diacyl-sn-glycerol => Phosphatidate. ATP + 1,2-Diacyl-sn-glycerol <=> ADP + Phosphatidate (R02240, EC 2.7.1.107). Catalysed by diacylglycerol kinase (ATP): QA639_18200.
  Phosphatidylcholine => Choline phosphate + 1,2-Diacyl-sn-glycerol. Phosphatidylcholine + H2O <=> 1,2-Diacyl-sn-glycerol + Choline phosphate (R01312, EC 3.1.4.3). Catalysed by phospholipase C: QA639_25320.
  sn-Glycero-3-phosphocholine => sn-Glycerol 3-phosphate + Choline. sn-Glycero-3-phosphocholine + H2O <=> Choline + sn-Glycerol 3-phosphate (R01030, EC 3.1.4.46). Catalysed by glycerophosphoryl diester phosphodiesterase: QA639_20035, QA639_25910.
  sn-Glycerol 3-phosphate <=> Glycerone phosphate. sn-Glycerol 3-phosphate + NAD+ <=> Glycerone phosphate + NADH + H+ (R00842, EC 1.1.1.94). Catalysed by glycerol-3-phosphate dehydrogenase (NAD(P)+): QA639_01405.
  1-Acyl-sn-glycerol 3-phosphate => Phosphatidate. Phosphatidate + CoA <=> 1-Acyl-sn-glycerol 3-phosphate + Acyl-CoA (R02241, EC 2.3.1.51). Catalysed by 1-acyl-sn-glycerol-3-phosphate acyltransferase: QA639_05415.
  sn-Glycerol 3-phosphate <=> Glycerone phosphate. sn-Glycerol 3-phosphate + NADP+ <=> Glycerone phosphate + NADPH + H+ (R00844, EC 1.1.1.94). Catalysed by glycerol-3-phosphate dehydrogenase (NAD(P)+): QA639_01405.
  sn-Glycerol 3-phosphate <=> Glycerone phosphate. sn-Glycerol 3-phosphate + FAD <=> Glycerone phosphate + FADH2 (R00848, EC 1.1.5.3). Catalysed by glycerol-3-phosphate dehydrogenase: QA639_06270, glpD (QA639_11025).
  sn-Glycerol 3-phosphate => 1-Acyl-sn-glycerol 3-phosphate. Acyl phosphate + sn-Glycerol 3-phosphate <=> 1-Acyl-sn-glycerol 3-phosphate + Orthophosphate (R12241, EC 2.3.1.275). Catalysed by acyl phosphate:glycerol-3-phosphate acyltransferase: plsY (QA639_27080), plsY (QA639_25025).
  Phosphatidylethanolamine => Ethanolamine phosphate + 1,2-Diacyl-sn-glycerol. Phosphatidylethanolamine + H2O <=> 1,2-Diacyl-sn-glycerol + Ethanolamine phosphate (R02052, EC 3.1.4.3). Catalysed by phospholipase C: QA639_25320.
  Ethanolamine <=> Acetaldehyde. Ethanolamine <=> Acetaldehyde + Ammonia (R00749, EC 4.3.1.7). Catalysed by ethanolamine ammonia-lyase large subunit: QA639_15425; ethanolamine ammonia-lyase small subunit: eutC (QA639_15435).
  sn-Glycero-3-phosphoethanolamine => Ethanolamine + sn-Glycerol 3-phosphate. sn-Glycero-3-phosphoethanolamine + H2O <=> Ethanolamine + sn-Glycerol 3-phosphate (R01470, EC 3.1.4.46). Catalysed by glycerophosphoryl diester phosphodiesterase: QA639_20035, QA639_25910.
  2-Acyl-sn-glycero-3-phosphoethanolamine => Phosphatidylethanolamine. Acyl-[acyl-carrier protein] + 2-Acyl-sn-glycero-3-phosphoethanolamine <=> Acyl-carrier protein + Phosphatidylethanolamine (R04864, EC 2.3.1.40). Catalysed by acyl-[acyl-carrier-protein]-phospholipid O-acyltransferase / long-chain-fatty-acid--[acyl-carrier-protein] ligase: QA639_40635.
  CDP-diacylglycerol => Phosphatidylglycerophosphate. CDP-diacylglycerol + sn-Glycerol 3-phosphate <=> CMP + Phosphatidylglycerophosphate (R01801, EC 2.7.8.5). Catalysed by CDP-diacylglycerol---glycerol-3-phosphate 3-phosphatidyltransferase: pgsA (QA639_07585).
  Phosphatidylglycerol => 1,2-Diacyl-sn-glycerol + 1,2-Diacyl-sn-glycerol. Phosphatidylglycerol + H2O <=> 1,2-Diacyl-sn-glycerol + sn-Glycerol 3-phosphate (R02027, EC 3.1.4.3). Catalysed by phospholipase C: QA639_25320.
  CDP-diacylglycerol + Phosphatidylglycerol => Cardiolipin. Phosphatidylglycerol + CDP-diacylglycerol <=> Cardiolipin + CMP (R02030, EC 2.7.8.41). Catalysed by cardiolipin synthase (CMP-forming): pgsA, QA639_19750.
  CDP-diacylglycerol => Phosphatidylcholine. CDP-diacylglycerol + Choline <=> CMP + Phosphatidylcholine (R05794, EC 2.7.8.24). Catalysed by phosphatidylcholine synthase: QA639_22600.

[Other genes on the map]
  QA639_36480: alpha/beta hydrolase [K01048; EC 3.1.1.5]

[Compounds on the reference map, across all species]
Acyl-CoA; L-Serine; Acetaldehyde; sn-Glycerol 3-phosphate; Glycerone phosphate; Choline; Phosphatidylcholine; Ethanolamine; CDP-diacylglycerol; CDP-choline; Phosphatidylglycerol; Ethanolamine phosphate; Phosphatidylethanolamine; Phosphatidate; CDP-glycerol; CDP-ethanolamine; Choline phosphate; sn-Glycerol 1-phosphate; 1,2-Diacyl-sn-glycerol; sn-Glycero-3-phosphocholine; 1-Acyl-sn-glycerol 3-phosphate; 1-Phosphatidyl-D-myo-inositol; N-Methylethanolamine phosphate; sn-Glycero-3-phosphoethanolamine; Phosphatidyl-N-methylethanolamine; Acetylcholine; Phosphatidylserine; Acylglycerone phosphate; 1-Acylglycerophosphoinositol; L-Serine-phosphoethanolamine; Phosphatidylglycerophosphate; 2-Acyl-sn-glycerol 3-phosphate; 1-Acyl-sn-glycero-3-phosphocholine; 2-Acyl-sn-glycero-3-phosphocholine; Phosphatidyl-N-dimethylethanolamine; 1-Acyl-sn-glycero-3-phosphoethanolamine; 3-(O-Geranylgeranyl)-sn-glycerol 1-phosphate; 2,3-Bis-(O-geranylgeranyl)-sn-glycerol 1-phosphate; 2-Acyl-sn-glycero-3-phosphoethanolamine; 2-Acyl-sn-glycero-3-phosphoserine; Aminoacyl-phosphatidylglycerol; Cardiolipin; Triethanolamine; Diethanolamine; Phosphodimethylethanolamine; CDP-2,3-bis-(O-geranylgeranyl)-sn-glycerol; 1-Acyl-sn-glycero-3-phosphoserine; 1-Acyl-sn-glycero-3-phosphoglycerol; Monolysocardiolipin; Diacylglycerylhomoserine; Diacylglyceryl-N,N,N-trimethylhomoserine; 2,3-Bis-(O-geranylgeranyl)-sn-glycero-1-phospho-L-serine; 2,3-Bis-(O-phytanyl)-sn-glycerol 1-phosphate; Heptaprenylglyceryl phosphate; Heptaprenylglycerol; Diacetylheptaprenylglycerol

[Modules complete in this genome]
  Phosphatidylcholine (PC) biosynthesis, PE => PC (M00091)
  Phosphatidylethanolamine (PE) biosynthesis, PA => PS => PE (M00093)

[Related pathways]
  Glycolysis / Gluconeogenesis; Glycine, serine and threonine metabolism; Glycerolipid metabolism; Inositol phosphate metabolism; Pyruvate metabolism
